One subsystem of AGORA2 Butyricimonas virosa DSM 23226, a genome-scale metabolic model of Butyricimonas virosa DSM 23226, version 2.01: 25 reactions and 30 genes.

1. Aldehyde Dehydrogenase (Acetaldehyde, NAD), EC 1.2.1.3, 1.2.1.5
   Acetaldehyde + Water + Nicotinamide adenine dinucleotide -> Acetate + 2 proton + Nicotinamide adenine dinucleotide - reduced  (cytosol)
   Genes: g.207074.CDS.2054
   Rhea 25297; KEGG R00710; MetaNetX MNXR95749

2. Enolase, EC 4.2.1.11
   D-Glycerate 2-phosphate <-> Water + Phosphoenolpyruvate  (cytosol)
   Genes: g.207074.CDS.2965 or g.207074.CDS.2926
   Rhea 10167; KEGG R00658; MetaNetX MNXR97932

3. Pyruvate Kinase, EC 2.7.1.40
   ADP + proton + Phosphoenolpyruvate -> ATP + Pyruvate  (cytosol)
   Genes: g.207074.CDS.908
   Rhea 18160; KEGG R00200; MetaNetX MNXR103371

4. Pyruvate,phosphate dikinase., EC 2.7.9.1
   ATP + hydrogenphosphate + Pyruvate -> AMP + proton + Phosphoenolpyruvate + Diphosphate  (cytosol)
   Genes: g.207074.CDS.638
   MetaNetX MNXR4389

5. fructose-1-phosphate kinase, EC 2.7.1.56
   ATP + D-Fructose 1-phosphate -> ADP + D-Fructose 1,6-bisphosphate + proton  (cytosol)
   Genes: g.207074.CDS.880
   MetaNetX MNXR2301

6. Fructose-Bisphosphate Aldolase, EC 4.1.2.13
   D-Fructose 1,6-bisphosphate <-> Dihydroxyacetone phosphate + Glyceraldehyde 3-phosphate  (cytosol)
   Genes: g.207074.CDS.943 or g.207074.CDS.2262
   Rhea 14732; KEGG R01068; MetaNetX MNXR99459

7. Triose-Phosphate Isomerase, EC 5.3.1.1
   Dihydroxyacetone phosphate <-> Glyceraldehyde 3-phosphate  (cytosol)
   Genes: g.207074.CDS.2583
   KEGG R01015; MetaNetX MNXR104918

8. Glyceraldehyde-3-Phosphate Dehydrogenase, EC 1.2.1.12, 1.2.1.59
   Glyceraldehyde 3-phosphate + Nicotinamide adenine dinucleotide + hydrogenphosphate <-> 3-Phospho-D-glyceroyl phosphate + proton + Nicotinamide adenine dinucleotide - reduced  (cytosol)
   Genes: g.207074.CDS.281
   Rhea 10303; KEGG R01061; MetaNetX MNXR100040

9. Diphosphoglyceromutase, EC 5.4.2.4
   3-Phospho-D-glyceroyl phosphate <-> 2,3-bisphosphonato-D-glycerate(5-) + proton  (cytosol)
   Genes: g.207074.CDS.3454
   MetaNetX MNXR97765

10. Phosphoglycerate Kinase, EC 2.7.2.3
   3-Phospho-D-glycerate + ATP <-> 3-Phospho-D-glyceroyl phosphate + ADP  (cytosol)
   Genes: g.207074.CDS.1145 or g.207074.CDS.318
   Rhea 14804; KEGG R01512; MetaNetX MNXR102538

11. Fructose-Bisphosphatase, EC 3.1.3.11
   D-Fructose 1,6-bisphosphate + Water -> D-Fructose 6-phosphate + hydrogenphosphate  (cytosol)
   Genes: g.207074.CDS.1001 or (g.207074.CDS.536 or g.207074.CDS.2867)
   MetaNetX MNXR99465

12. beta-D-Glucose 6-phosphate ketol-isomerase, EC 5.3.1.9
   beta-D-glucose 6-phosphate <-> D-Fructose 6-phosphate  (cytosol)
   Genes: g.207074.CDS.662
   MetaNetX MNXR82946

13. Phosphofructokinase, EC 2.7.1.11
   ATP + D-Fructose 6-phosphate -> ADP + D-Fructose 1,6-bisphosphate + proton  (cytosol)
   Genes: g.207074.CDS.39 or g.207074.CDS.2996
   MetaNetX MNXR102507

14. Glucose-6-Phosphate Isomerase, EC 5.3.1.9
   D-Glucose 6-phosphate <-> D-Fructose 6-phosphate  (cytosol)
   Genes: g.207074.CDS.662
   MetaNetX MNXR102535

15. aldose 1-epimerase (glucose), reversible, EC 5.1.3.3
   beta D-glucose <-> D-glucose  (cytosol)
   Genes: g.207074.CDS.157
   MetaNetX MNXR93728

16. Hexokinase (D-Glucose:ATP), EC 2.7.1.1, 2.7.1.2
   ATP + D-glucose -> ADP + D-Glucose 6-phosphate + proton  (cytosol)
   Genes: g.207074.CDS.3938 or g.207074.CDS.639 or g.207074.CDS.934
   Rhea 17828; KEGG R00299; MetaNetX MNXR100612

17. alpha-D-Glucose 6-phosphate ketol-isomerase, EC 5.3.1.9
   D-Glucose 6-phosphate <-> beta-D-glucose 6-phosphate  (cytosol)
   Genes: g.207074.CDS.662
   MetaNetX MNXR69084

18. phosphoglucomutase, EC 5.4.2.2
   beta D-Glucose 1-phosphate <-> beta-D-glucose 6-phosphate  (cytosol)
   Genes: g.207074.CDS.3205 or g.207074.CDS.3205
   MetaNetX MNXR6562

19. Phosphoglucomutase, EC 5.4.2.2, 5.4.2.5, 5.4.2.8
   D-Glucose 1-phosphate <-> D-Glucose 6-phosphate  (cytosol)
   Genes: g.207074.CDS.1982 or g.207074.CDS.3205
   KEGG R08639; MetaNetX MNXR102548

20. ATPD-glucose 6-phosphotransferase, EC 2.7.1.1
   ATP + beta D-glucose -> ADP + beta-D-glucose 6-phosphate + proton  (cytosol)
   Genes: g.207074.CDS.934 or g.207074.CDS.639 or g.207074.CDS.3938
   MetaNetX MNXR5673

21. pyruvate dehydrogenase (dihydrolipoamide dehydrogenase), EC 1.8.1.4
   dihydrolipoamide + Nicotinamide adenine dinucleotide -> proton + lipoamide + Nicotinamide adenine dinucleotide - reduced  (cytosol)
   Genes: g.207074.CDS.2733 or g.207074.CDS.2733
   MetaNetX MNXR55548

22. Phosphoenolpyruvate Carboxykinase (GTP), EC 4.1.1.32
   GTP + Oxaloacetate -> Carbon dioxide + GDP + Phosphoenolpyruvate  (cytosol)
   Genes: g.207074.CDS.2074
   MetaNetX MNXR69652

23. Phosphofructokinase, EC 2.7.1.11
   ATP + D-Tagatose 6-phosphate -> ADP + proton + D-Tagatose 1,6-biphosphate  (cytosol)
   Genes: (g.207074.CDS.2996 or g.207074.CDS.39) or g.207074.CDS.880
   MetaNetX MNXR4173

24. Phosphoglycerate Mutase, EC 5.4.2.1, 5.4.2.11, 5.4.2.12
   D-Glycerate 2-phosphate <-> 3-Phospho-D-glycerate  (cytosol)
   Genes: (g.207074.CDS.1289 or g.207074.CDS.659) or g.207074.CDS.1481
   Rhea 15904; KEGG R01518; MetaNetX MNXR102547

25. D-Glyceraldehyde:NAD+ Oxidoreductase Ec:1.2.1.3
   D-Glyceraldehyde + Water + Nicotinamide adenine dinucleotide <-> D-glycerate + 2 proton + Nicotinamide adenine dinucleotide - reduced  (cytosol)
   Genes: g.207074.CDS.2054
   MetaNetX MNXR2740

Genes: g.207074.CDS.2054, g.207074.CDS.3454, g.207074.CDS.2965, g.207074.CDS.2926, g.207074.CDS.943, g.207074.CDS.2262, g.207074.CDS.1001, g.207074.CDS.536, g.207074.CDS.2867, g.207074.CDS.880, g.207074.CDS.662, g.207074.CDS.157, g.207074.CDS.281, g.207074.CDS.3938, g.207074.CDS.639, g.207074.CDS.934, g.207074.CDS.2733, g.207074.CDS.2074, g.207074.CDS.39, g.207074.CDS.2996, g.207074.CDS.1145, g.207074.CDS.318, g.207074.CDS.1289, g.207074.CDS.659, g.207074.CDS.1481, g.207074.CDS.1982, g.207074.CDS.3205, g.207074.CDS.638, g.207074.CDS.908, g.207074.CDS.2583

Subsystem: Glycolysis/gluconeogenesis